A KEGG organism pathway
Organism: Brassica oleracea (wild cabbage) (Eukaryotes > Plants > Eudicots > Mustard family)
Derived from the reference map by orthology, which does not show that the pathway is active here.

## Genes
106335516: LOW QUALITY PROTEIN: DNA-(apurinic or apyrimidinic site) lyase [K01142; EC 3.1.11.2]
106337275: DNA-(apurinic or apyrimidinic site) lyase [K01142; EC 3.1.11.2]
106293348: probable GMP synthase [glutamine-hydrolyzing] [K01246; EC 3.2.2.20]
106296264: DNA-3-methyladenine glycosylase [K01246; EC 3.2.2.20]
106296408: probable GMP synthase [glutamine-hydrolyzing] isoform X1 [K01246; EC 3.2.2.20]
106296756: DNA-3-methyladenine glycosylase 1-like [K01246; EC 3.2.2.20]
106310494: DNA-3-methyladenine glycosylase 1 isoform X1 [K01246; EC 3.2.2.20]
106311456: DNA-3-methyladenine glycosylase 1-like [K01246; EC 3.2.2.20]
106321083: DNA-3-methyladenine glycosylase 1 [K01246; EC 3.2.2.20]
106342183: DNA-3-methyladenine glycosylase 1-like [K01246; EC 3.2.2.20]
106343460: DNA-3-methyladenine glycosylase 1-like [K01246; EC 3.2.2.20]
106296390: DNA-3-methyladenine glycosylase 1 [K01247; EC 3.2.2.21]
106307650: DNA-3-methyladenine glycosylase 1 [K01247; EC 3.2.2.21]
106343187: probable DNA-3-methyladenine glycosylase 2 [K01247; EC 3.2.2.21]
106295016: DNA polymerase epsilon catalytic subunit A isoform X1 [K02324; EC 2.7.7.7]
106331643: DNA polymerase epsilon subunit 2 isoform X1 [K02325; EC 2.7.7.7]
106332033: DNA polymerase epsilon subunit 3-like [K02326; EC 2.7.7.7]
106342412: DNA polymerase epsilon subunit 3 [K02326; EC 2.7.7.7]
106335644: DNA polymerase delta catalytic subunit [K02327; EC 2.7.7.7]
106339396: DNA polymerase delta subunit 2 [K02328]
106295097: DNA polymerase I A [K02335; EC 2.7.7.7]
106295508: DNA polymerase I B [K02335; EC 2.7.7.7]
106298435: DNA polymerase delta subunit 3 [K03504]
106343112: DNA polymerase delta subunit 4 [K03505]
106292944: chromatin accessibility complex protein 1 isoform X1 [K03506; EC 2.7.7.7]
106311433: DNA polymerase epsilon subunit 4-like [K03506; EC 2.7.7.7]
106309881: DNA polymerase beta [K03512; EC 2.7.7.7, 4.2.99.-]
106337606: A/G-specific adenine DNA glycosylase isoform X1 [K03575; EC 3.2.2.31]
106315420: uracil-DNA glycosylase [K03648; EC 3.2.2.27]
106343194: uracil-DNA glycosylase [K03648; EC 3.2.2.27]
106293067: DNA-3-methyladenine glycosylase isoform X1 [K03652; EC 3.2.2.21]
106343715: N-glycosylase/DNA lyase OGG1 [K03660; EC 3.2.2.-, 4.2.99.18]
106301528: flap endonuclease 1 [K04799; EC 3.1.-.-]
106324491: flap endonuclease 1-like [K04799; EC 3.1.-.-]
106339057: probable poly(ADP-ribose) glycohydrolase 2 [K07759; EC 3.2.1.143]
106339967: poly(ADP-ribose) glycohydrolase 1-like [K07759; EC 3.2.1.143]
106341861: poly(ADP-ribose) glycohydrolase 1-like [K07759; EC 3.2.1.143]
106341862: probable poly(ADP-ribose) glycohydrolase 2 isoform X1 [K07759; EC 3.2.1.143]
106295060: LOW QUALITY PROTEIN: polynucleotide 3'-phosphatase ZDP [K08073; EC 3.1.3.32, 2.7.1.78]
106334674: polynucleotide 3'-phosphatase ZDP-like isoform X1 [K08073; EC 3.1.3.32, 2.7.1.78]
106300593: formamidopyrimidine-DNA glycosylase isoform X1 [K10563; EC 3.2.2.23, 4.2.99.18]
106327509: replication factor C subunit 1 [K10754]
106295051: replication factor C subunit 4 [K10755]
106310955: replication factor C subunit 4-like isoform X1 [K10755]
106318763: replication factor C subunit 2 [K10755]
106299956: replication factor C subunit 5 [K10756]
106303639: replication factor C subunit 3-like [K10756]
106324668: replication factor C subunit 3 [K10756]
106324839: replication factor C subunit 5 [K10756]
106316987: poly [ADP-ribose] polymerase 3 isoform X1 [K10798; EC 2.4.2.-]
106323932: uncharacterized protein LOC106323932 [K10798, K28005; EC 2.4.2.-, 2.4.2.30]
106328954: poly [ADP-ribose] polymerase 2 isoform X1 [K10798, K28005; EC 2.4.2.-, 2.4.2.30]
106304796: methyl-CpG-binding domain protein 4-like protein [K10801; EC 3.2.2.-]
106326918: DNA-repair protein XRCC1 [K10803]
106328963: tyrosyl-DNA phosphodiesterase 1 [K10862; EC 3.1.4.-]
106319492: transcription factor bHLH140 [K10863; EC 3.6.1.70, 3.6.1.71, 3.6.1.72]
106342785: poly [ADP-ribose] polymerase 1 isoform X1 [K24070; EC 2.4.2.30]

The pathway described above: Base excision repair - Brassica oleracea (wild cabbage)
KEGG pathway boe03410
Class: Genetic Information Processing > Replication and repair
